Pyruvate metabolism in Shigella sonnei 3226 85
Subsystem of AGORA2 Shigella sonnei 3226 85, a genome-scale metabolic model of Shigella sonnei 3226 85, version 2.01. It holds 21 reactions and 35 genes.

reaction | equation | compartment | EC | gene rule | PMID
ACALD: acetaldehyde dehydrogenase (acetylating) | Acetaldehyde + CoA + NAD+ <-> Acetyl-CoA + H+ + NADH | cytosol | 1.2.1.10 | Shigella_sonnei_3226_85__.RAST.CDS.3462 or Shigella_sonnei_3226_85__.RAST.CDS.2740 | -
ACCOACL: Acetyl-CoA:carbon-dioxide ligase (ADP-forming) | Acetyl-CoA + Carboxybiotin-carboxyl-carrier protein -> Holocarboxylase (biotin covalent bound to Lys residue of apoC) + Malonyl-CoA | cytosol | 6.4.1.2 | Shigella_sonnei_3226_85__.RAST.CDS.3210 and Shigella_sonnei_3226_85__.RAST.CDS.568 | -
POR4: Pyruvate-flavodoxin oxidoreductase (EC 1.2.7.-) | Acetyl-CoA + CO2 + Reduced ferredoxin <-> CoA + Oxidized ferredoxin + H+ + Pyruvate | cytosol | 1.2.7.1 | Shigella_sonnei_3226_85__.RAST.CDS.2494 | -
LDH_D: D-Lactate Dehydrogenase | D-lactate + NAD+ <-> H+ + NADH + Pyruvate | cytosol | 1.1.1.28 | Shigella_sonnei_3226_85__.RAST.CDS.2491 or Shigella_sonnei_3226_85__.RAST.CDS.3007 or Shigella_sonnei_3226_85__.RAST.CDS.2490 | -
PFL: pyruvate formate lyase | CoA + Pyruvate -> Acetyl-CoA + Formate | cytosol | 2.3.1.54 | (Shigella_sonnei_3226_85__.RAST.CDS.1463 or Shigella_sonnei_3226_85__.RAST.CDS.1352 or Shigella_sonnei_3226_85__.RAST.CDS.4270 or Shigella_sonnei_3226_85__.RAST.CDS.1185 or Shigella_sonnei_3226_85__.RAST.CDS.1184 or Shigella_sonnei_3226_85__.RAST.CDS.1462) or (Shigella_sonnei_3226_85__.RAST.CDS.1186 or Shigella_sonnei_3226_85__.RAST.CDS.1353 or Shigella_sonnei_3226_85__.RAST.CDS.1461 or Shigella_sonnei_3226_85__.RAST.CDS.1354) | -
PTAr: phosphotransacetylase | Acetyl-CoA + phosphate <-> Acetyl phosphate + CoA | cytosol | 2.3.1.8 | Shigella_sonnei_3226_85__.RAST.CDS.3191 | -
ACKr: acetate kinase | Acetate + ATP <-> Acetyl phosphate + ADP | cytosol | 2.7.2.1 | Shigella_sonnei_3226_85__.RAST.CDS.3190 or Shigella_sonnei_3226_85__.RAST.CDS.4271 | -
ACYP_2: acylphosphatase (2) | Acetyl phosphate + H2O -> Acetate + H+ + phosphate | cytosol | 3.6.1.7 | Shigella_sonnei_3226_85__.RAST.CDS.1545 | -
POX: pyruvate oxidase | H2O + Pyruvate + Ubiquinone-8 -> Acetate + CO2 + Ubiquinol-8 | cytosol | 1.2.2.2 | Shigella_sonnei_3226_85__.RAST.CDS.1411 | -
AKGS: 2-Oxogluterate synthase | CO2 + NADH + Succinyl-CoA -> 2-Oxoglutarate + CoA + NAD+ | cytosol | 1.2.4.2, 1.8.1.4, 2.3.1.61 | Shigella_sonnei_3226_85__.RAST.CDS.1066 or Shigella_sonnei_3226_85__.RAST.CDS.1065 | -
ALCD19: alcohol dehydrogenase (glycerol) | D-Glyceraldehyde + H+ + NADH <-> Glycerol + NAD+ | cytosol | 1.1.1.1 | Shigella_sonnei_3226_85__.RAST.CDS.750 or Shigella_sonnei_3226_85__.RAST.CDS.181 or Shigella_sonnei_3226_85__.RAST.CDS.2389 or Shigella_sonnei_3226_85__.RAST.CDS.5137 or Shigella_sonnei_3226_85__.RAST.CDS.2740 | -
L_LACD: L-Lactate dehydrogenase, irreversible | 2 Ferricytochrome c + L-lactate -> 2 Ferrocytochrome C + 2 H+ + Pyruvate | cytosol | - | Shigella_sonnei_3226_85__.RAST.CDS.4870 | -
L_LACD2: L-Lactate dehydrogenase (ubiquinone) | L-lactate + Ubiquinone-8 -> Pyruvate + Ubiquinol-8 | cytosol | 1.1.2.3 | Shigella_sonnei_3226_85__.RAST.CDS.4870 | -
L_LACD3: L-Lactate dehydrogenase (menaquinone) | L-lactate + Menaquinone 8 -> Menaquinol 8 + Pyruvate | cytosol | 1.1.2.3 | Shigella_sonnei_3226_85__.RAST.CDS.4870 | -
ME2: Malic Enzyme (NADP) | L-malate + NADP+ -> CO2 + NADPH + Pyruvate | cytosol | 1.1.1.40 | Shigella_sonnei_3226_85__.RAST.CDS.3470 | -
MGSA: Methylglyoxal Synthase | Dihydroxyacetone phosphate -> methylglyoxal + phosphate | cytosol | 4.2.3.3 | Shigella_sonnei_3226_85__.RAST.CDS.1536 | -
LGTHL: Lactoylglutathione Lyase | Reduced glutathione + methylglyoxal -> (R)-S-lactoylglutathionate(1-) | cytosol | 4.4.1.5 | Shigella_sonnei_3226_85__.RAST.CDS.2200 | -
GLYOX: Hydroxyacylglutathione Hydrolase | H2O + (R)-S-lactoylglutathionate(1-) -> Reduced glutathione + H+ + D-lactate | cytosol | 3.1.2.6 | Shigella_sonnei_3226_85__.RAST.CDS.5001 | -
D_LACD: D-Lactate dehydrogenase irreversible | 2 Ferricytochrome c + D-lactate -> 2 Ferrocytochrome C + 2 H+ + Pyruvate | cytosol | 1.1.2.4, 1.1.2.5 | Shigella_sonnei_3226_85__.RAST.CDS.3007 or Shigella_sonnei_3226_85__.RAST.CDS.2490 or Shigella_sonnei_3226_85__.RAST.CDS.2491 | -
LDH_D2: D-lactate dehydrogenase | D-lactate + Ubiquinone-8 -> Pyruvate + Ubiquinol-8 | cytosol | 1.1.2.4 | Shigella_sonnei_3226_85__.RAST.CDS.2491 or Shigella_sonnei_3226_85__.RAST.CDS.3007 or Shigella_sonnei_3226_85__.RAST.CDS.2490 | -
PPCr: phosphoenolpyruvate carboxylase, reversible | H+ + Oxaloacetate + phosphate <-> CO2 + H2O + Phosphoenolpyruvate | cytosol | 4.1.1.31 | Shigella_sonnei_3226_85__.RAST.CDS.1190 | -